L-homocysteine biosynthesis in Pontibacter mucosus

Class: Amino-acid biosynthesis. Proteins placed by automatic annotation (unreviewed entries).

Sub-pathway: L-homocysteine from S-adenosyl-L-homocysteine
Step 1 of 1: adenosylhomocysteinase (EC 3.13.2.1). Genes: ahcY (C8N40_108110, A0A2T5YEV8)
  S-adenosyl-L-homocysteine + H2O = L-homocysteine + adenosine [RHEA:21708]
